AGORA2 Gardnerella vaginalis 00703Bmash, a genome-scale metabolic model of Gardnerella vaginalis 00703Bmash: subsystems with one or two reactions
Reactions are grouped by the subsystem they have in other AGORA2 strains.

Butanoate metabolism
1. 4-Hydroxybutanoate:NAD+ oxidoreductase (4HBNOX), EC 1.1.1.61
   4-Hydroxybutanoate + Nicotinamide adenine dinucleotide <-> proton + Nicotinamide adenine dinucleotide - reduced + Succinic semialdehyde  (cytoplasm)
   Genes: NG75_RS05555

Tryptophan metabolism
1. Acetyl Coenzyme A C-Acetyltransferase (ACACT1r), EC 2.3.1.9
   2 Acetyl-CoA <-> Acetoacetyl-CoA + Coenzyme A  (cytoplasm)
   Genes: NG75_RS00895 or NG75_RS00895

Glutathione metabolism
1. Alanyl Aminopeptidase (Cys-Gly) (AMPTASECG), EC 3.4.11.1, 3.4.11.2, 3.4.11.23, 3.4.13.-, 3.4.13.18
   L-cysteinylglycine + Water -> L-cysteine + Glycine  (cytoplasm)
   Genes: NG75_RS04440 or NG75_RS05915
2. glutathione disulfide reductase (GTHRD), EC 1.8.1.7
   2 Reduced glutathione + Nicotinamide adenine dinucleotide phosphate <-> Oxidized glutathione + proton + Nicotinamide adenine dinucleotide phosphate - reduced  (cytoplasm)

Respiration
1. ATP synthase (four protons for one ATP) (ATPS4), EC 3.6.3.14
   ADP [cytoplasm] + 4 proton [extracellular] + hydrogenphosphate [cytoplasm] -> ATP [cytoplasm] + Water [cytoplasm] + 3 proton [cytoplasm]
   Genes: NG75_RS02155 and unknown genes and NG75_RS02165 and NG75_RS02175 and NG75_RS02170 and NG75_RS02160
2. ferredoxin oxidoreductase (FRDOr), EC 1.18.1.2
   Reduced ferredoxin + Nicotinamide adenine dinucleotide phosphate <-> Oxidized ferredoxin + proton + Nicotinamide adenine dinucleotide phosphate - reduced  (cytoplasm)
   Genes: NG75_RS02830

Biotin metabolism
1. biotin-carboxyl-carrier-protein:carbon-dioxide ligase (ADP-forming) (BTNCLi)
   Holocarboxylase (biotin covalent bound to Lys residue of apoC) + ATP + Bicarbonate -> ADP + Carboxybiotin-carboxyl-carrier protein + proton + hydrogenphosphate  (cytoplasm)
   Genes: NG75_RS06090 and unknown gene and NG75_RS06080 and NG75_RS06080

Transport
1. copper transport out via proton antiport reversible (CU2t3r)
   Cu2+ [extracellular] + proton [cytoplasm] <-> Cu2+ [cytoplasm] + proton [extracellular]

Pyrimidine catabolism
1. DUTP Diphosphatase (DUTPDP), EC 3.6.1.-, 3.6.1.23, 3.6.1.9
   dUTP + Water -> dUMP + proton + Diphosphate  (cytoplasm)
   Genes: NG75_RS00300
2. Pyrimidine-Nucleoside Phosphorylase (Uracil) (PYNP2r), EC 2.4.2.2, 2.4.2.3
   hydrogenphosphate + Uridine <-> alpha-D-Ribose 1-phosphate + uracil  (cytoplasm)
   Genes: NG75_RS05525

Fructose and mannose metabolism
1. D-Fructose-6-phosphate D-erythrose-4-phosphate-lyase (F6PE4PL), EC 4.1.2.22
   D-Fructose 6-phosphate + hydrogenphosphate -> Acetyl phosphate + D-Erythrose 4-phosphate + Water  (cytoplasm)
   Genes: NG75_RS05410
2. D-Fructose 1-Phosphate D-Glyceraldehyde-3-Phosphate-Lyase (FBA2), EC 4.1.2.13
   D-Fructose 1-phosphate <-> Dihydroxyacetone phosphate + D-Glyceraldehyde  (cytoplasm)
   Genes: NG75_RS02340

Nucleotide sugar metabolism
1. Glucose-1-Phosphate Thymidylyltransferase (G1PTT), EC 2.7.7.24
   dTTP + D-Glucose 1-phosphate + proton -> dTDP-glucose(2-) + Diphosphate  (cytoplasm)
   Genes: NG75_RS06050
2. DTDPglucose 4, 6-Dehydratase (TDPGDH), EC 4.2.1.46
   dTDP-glucose(2-) -> dTDP-4-dehydro-6-deoxy-alpha-D-glucose(2-) + Water  (cytoplasm)
   Genes: NG75_RS06040

tRNA Charging
1. glutamyl-tRNA reductase (GLUTRR), EC 1.2.1.70
   L-Glutamyl-tRNA(Glu) + proton + Nicotinamide adenine dinucleotide phosphate - reduced -> L-Glutamate 1-semialdehyde + Nicotinamide adenine dinucleotide phosphate + tRNA (Glu)  (cytoplasm)
2. Glutamyl-tRNA synthetase (GLUTRS), EC 6.1.1.17
   ATP + L-glutamate + tRNA (Glu) -> AMP + L-Glutamyl-tRNA(Glu) + Diphosphate  (cytoplasm)
   Genes: NG75_RS01915

Miscellaneous
1. Carboxylic Acid Dissociation (H2CO3D), EC 4.2.1.1
   Carbon dioxide + Water <-> proton + Bicarbonate  (cytoplasm)
   Genes: NG75_RS02870

Histidine metabolism
1. Histidinol-phosphate aminotransferase (EC 2.6.1.9) (HSTPTr)
   2-Oxoglutarate + L-Histidinol phosphate <-> L-glutamate + 3-(Imidazol-4-yl)-2-oxopropyl phosphate  (cytoplasm)
   Genes: unknown gene and NG75_RS01720

Glyoxylate and dicarboxylate metabolism
1. lacaldehyde reductase (S-propane-1,2-diol forming) (LCARS), EC 1.1.1.77
   proton + (S)-lactaldehyde + Nicotinamide adenine dinucleotide - reduced <-> (S)-propane-1,2-diol + Nicotinamide adenine dinucleotide  (cytoplasm)
   Genes: NG75_RS04880
2. Phosphoglycolate Phosphatase (PGLYCP), EC 3.1.3.18
   2-phosphonatoglycolate(3-) + Water -> glycolate + hydrogenphosphate  (cytoplasm)
   Genes: NG75_RS03860

Oxidative phosphorylation
1. Inorganic Diphosphatase (PPA), EC 3.6.1.1
   Water + Diphosphate -> proton + 2 hydrogenphosphate  (cytoplasm)
   Genes: NG75_RS01970

Plant polysaccharide degradation
1. sucrose hydrolyzing enzyme (SUCR), EC 3.2.1.26
   Water + Sucrose -> D-Fructose + D-glucose  (cytoplasm)
   Genes: NG75_RS02665

Lipopolysaccharide biosynthesis
1. dTDP-4-dehydrorhamnose reductase, reversible (TDPDRRr), EC 1.1.1.133
   dTDP-4-dehydro-6-deoxy-L-mannose(2-) + proton + Nicotinamide adenine dinucleotide phosphate - reduced <-> dTDP-L-rhamnose + Nicotinamide adenine dinucleotide phosphate  (cytoplasm)
   Genes: NG75_RS06045

ROS detoxification
1. hydrogen peroxide reductase (thioredoxin) (THIORDXi), EC 1.11.1.7
   Hydrogen peroxide + Reduced thioredoxin -> 2 Water + Oxidized thioredoxin  (cytoplasm)
   Genes: NG75_RS01275

Sulfur metabolism
1. Thioredoxin reductase (EC 1.8.1.9) (TRDRr)
   proton + Nicotinamide adenine dinucleotide phosphate - reduced + Oxidized thioredoxin <-> Nicotinamide adenine dinucleotide phosphate + Reduced thioredoxin  (cytoplasm)
   Genes: NG75_RS03055

Unassigned
1. ATP:(R)-Glycerate 3-Phosphotransferase Ec:2.7.1.31 (r0339)
   ATP + D-glycerate -> 3-Phospho-D-glycerate + ADP + proton  (cytoplasm)
   Genes: NG75_RS06800